MapMan bin: RNA processing > pre-mRNA splicing > U1/U2/U4/U5-associated Sm accessory ribonucleoprotein complex > component Sm-D3
Species: Brassica napus
Database: MapMan bin assignment (PLAZA 5.0)
Identifier: 16.2.2.4
Parent bin: RNA processing > pre-mRNA splicing > U1/U2/U4/U5-associated Sm accessory ribonucleoprotein complex

Genes assigned to this bin (5):
A06p16580, A07p41890, C05p19150, C06p50320, C07p22950
